Pentose phosphate pathway in Leptospira harrisiae

Class: Carbohydrate degradation. Proteins placed by automatic annotation (unreviewed entries).

Sub-pathway: D-glyceraldehyde 3-phosphate and beta-D-fructose 6-phosphate from D-ribose 5-phosphate and D-xylulose 5-phosphate (non-oxidative stage)
Step 2 of 3: transaldolase (EC 2.2.1.2). Genes: fsa (CH364_06210, A0A2N0AN79)
  D-sedoheptulose 7-phosphate + D-glyceraldehyde 3-phosphate = D-erythrose 4-phosphate + beta-D-fructose 6-phosphate [RHEA:17053]

Sub-pathway: D-ribulose 5-phosphate from D-glucose 6-phosphate (oxidative stage)
Step 2 of 3: 6-phosphogluconolactonase (EC 3.1.1.31). Genes: pgl (CH364_09050, A0A2N0APP8)
  6-phospho-D-glucono-1,5-lactone + H2O = 6-phospho-D-gluconate + H(+) [RHEA:12556]
